IMP biosynthesis via salvage pathway in Macrococcus brunensis

Class: Purine metabolism. Proteins placed by automatic annotation (unreviewed entries).

Sub-pathway: IMP from hypoxanthine
Step 1 of 1: hypoxanthine phosphoribosyltransferase (EC 2.4.2.8). Genes: hpt (ERX27_09515, A0A4R6BBA5)
  IMP + diphosphate = hypoxanthine + 5-phospho-alpha-D-ribose 1-diphosphate [RHEA:17973]
  GMP + diphosphate = guanine + 5-phospho-alpha-D-ribose 1-diphosphate [RHEA:25424]
